Organism: Geotalea uraniireducens Rf4. Proteins placed by automatic annotation (unreviewed entries).

Member: aconitate hydratase (EC 4.2.1.3); 2-methylcitrate dehydratase (EC 4.2.1.79). Genes: Gura_0073 (A5GDQ6)
  citrate = D-threo-isocitrate [RHEA:10336]
  (2S,3S)-2-methylcitrate = 2-methyl-cis-aconitate + H2O [RHEA:17725]
Member: aconitate hydratase (EC 4.2.1.3); 2-methylisocitrate dehydratase (EC 4.2.1.99). Genes: Gura_1939 (A5GFC4)
  citrate = D-threo-isocitrate [RHEA:10336]
  (2S,3R)-3-hydroxybutane-1,2,3-tricarboxylate = 2-methyl-cis-aconitate + H2O [RHEA:17941]
Member: methylisocitrate lyase (EC 4.1.3.30). Genes: prpB (Gura_0071, A5GDQ4)
  (2S,3R)-3-hydroxybutane-1,2,3-tricarboxylate = pyruvate + succinate [RHEA:16809]

Pathway: propanoate degradation (organic acid metabolism) in Geotalea uraniireducens Rf4.
